# Vitamin digestion and absorption - Saimiri boliviensis boliviensis (Bolivian squirrel monkey)
KEGG pathway sbq04977
Organism: Saimiri boliviensis boliviensis (Bolivian squirrel monkey) (Eukaryotes > Animals > Mammals > Primates)
Genes are placed on KEGG's reference pathway by orthology. The organism may not use every step.
Class: Organismal Systems > Digestive system

Vitamins are a diverse and chemically unrelated group of organic substances that share a common feature of being essential for normal health and well-being. They catalyze numerous biochemical reactions. Because humans and other mammals cannot synthesize these compounds (except for some synthesis of niacin), they must obtain them from exogenous sources via intestinal absorption. Vitamins are classified based on their solubility in water or fat. Most of the water-soluble vitamins are transported across the small intestinal membrane by carrier-mediated mechanisms, but vitamin B12, cobalamin, is transported by a receptor-mediated mechanism. Intestinal absorption of fat-soluble vitamins requires all of the processes needed for fat absorption. After digestion, these vitamins and the products of pancreatic hydrolysis of triglycerides (TG) are emulsified by bile salts to form mixed micelles which are taken up by intestinal enterocytes and incorporated into chylomicrons (CM). CM are then secreted into the lymphatic system, and finally moves into the plasma.

## Interactions and regulation (reference wiring, genes placed by orthology)
  CUBN binds AMN.
  Cyanocobalamin/Methylcobalamin/Cobamide coenzyme binds the complex of 101052605 [CBLIF] + CUBN.
  101052605 [CBLIF] binds Cyanocobalamin/Methylcobalamin/Cobamide coenzyme.
  101052605 [CBLIF] dissociates from Cyanocobalamin/Methylcobalamin/Cobamide coenzyme.
  Cyanocobalamin/Methylcobalamin/Cobamide coenzyme binds MMACHC.
  TCN2 binds Cyanocobalamin/Methylcobalamin/Cobamide coenzyme.
  Retinol binds RBP2.

## Genes
  LRAT (101042985): phosphatidylcholine-retinol O-acyltransferase [K00678; EC 2.3.1.135]
  BTD (101042865): biotinidase [K01435; EC 3.5.1.12]
  ABCC1 (101029348): ATP-binding cassette, subfamily C (CFTR/MRP), member 1 [K05665; EC 7.6.2.3]
  ABCD4 (101037672): ATP-binding cassette, subfamily D (ALD), member 4 [K05678; EC 7.6.2.8]
  APOA1 (101038607): apolipoprotein A-I [K08757]
  APOA4 (101038293): apolipoprotein A-IV [K08760]
  AWAT2 (101035036): diacylglycerol O-acyltransferase 2-like protein 4 [K11156; EC 2.3.1.75, 2.3.1.76]
  SCARB1 (101047508): scavenger receptor class B member 1 isoform X1 [K13885]
  PNLIP (101047741): pancreatic triacylglycerol lipase [K14073; EC 3.1.1.3]
  SLC5A6 (101034385): solute carrier family 5 (sodium-dependent multivitamin transporter), member 6 [K14386]
  APOB (101051956): apolipoprotein B-100 [K14462]
  FOLH1B (101044541): putative N-acetylated-alpha-linked acidic dipeptidase isoform X1 [K14592; EC 3.4.17.21]
  101052423: solute carrier family 19 (folate transporter), member 1 [K14609]
  SLC19A2 (101027436): solute carrier family 19 (thiamine transporter), member 2/3 [K14610]
  101033453: solute carrier family 19 (thiamine transporter), member 2/3 [K14610]
  SLC23A1 (101035808): solute carrier family 23 (nucleobase transporter), member 1 [K14611]
  SLC46A1 (101045373): MFS transporter, PCFT/HCP family, solute carrier family 46 (folate transporter), member 1 [K14613]
  101052605: gastric intrinsic factor [K14615]
  CUBN (101045059): cubilin [K14616]
  LMBRD1 (101031870): LMBR1 domain-containing protein 1 [K14617]
  MMACHC (101027482): cyanocobalamin reductase (cyanide-eliminating) / alkylcobalamin dealkylase [K14618; EC 1.16.1.6, 2.5.1.151]
  TCN2 (101039425): transcobalamin-2 [K14619]
  SLC52A3 (101040315): riboflavin transporter 2 [K14620]
  PLB1 (101045130): phospholipase B1, membrane-associated [K14621; EC 3.1.1.4, 3.1.1.5]
  RBP2 (101052873): retinol binding protein 2 [K14622]
  AMN (101035172): protein amnionless [K18259]
